Organism: Parabacteroides gordonii MS-1 = DSM 23371. Proteins placed by automatic annotation (unreviewed entries).

Sub-pathway: L-methionine from S-methyl-5-thio-alpha-D-ribose 1-phosphate
Step 1 of 6: S-methyl-5-thioribose-1-phosphate isomerase (EC 5.3.1.23). Genes: mtnA (HMPREF1536_00902, A0A0F5JNQ9)
  5-(methylsulfanyl)-alpha-D-ribose 1-phosphate = 5-(methylsulfanyl)-D-ribulose 1-phosphate [RHEA:19989]

Pathway: L-methionine biosynthesis via salvage pathway (amino-acid biosynthesis) in Parabacteroides gordonii MS-1 = DSM 23371.
